Pathway: Pyrimidine metabolism - Pterocles gutturalis (yellow-throated sandgrouse)
KEGG pathway pguu00240
Organism: Pterocles gutturalis (yellow-throated sandgrouse) (Eukaryotes > Animals > Birds > other Neoaves)
Genes are placed on KEGG's reference pathway by orthology. The organism may not use every step.
Class: Metabolism > Nucleotide metabolism

[Pyrimidine ribonucleotide biosynthesis, UMP => UDP/UTP,CDP/CTP (module M00052, complete in this genome)]
(1) UMP <=> UDP. ATP + UMP <=> ADP + UDP (R00158, EC 2.7.4.14). Catalysed by UMP-CMP kinase: CMPK1 (104468272); UMP-CMP kinase 2, mitochondrial: CMPK2 (104460270).
(2) UDP <=> UTP. ATP + UDP <=> ADP + UTP (R00156, EC 2.7.4.6). Catalysed by nucleoside-diphosphate kinase: 104458032, NME6 (104459778), NME3 (104459787), NME7 (104465738), 104467095; adenylate/nucleoside-diphosphate kinase: 104460577.
(3) UTP => CTP. ATP + UTP + Ammonia <=> ADP + Orthophosphate + CTP (R00571, EC 6.3.4.2). Catalysed by CTP synthase: CTPS1 (104462240), 104465925. Alternatively: ATP + UTP + L-Glutamine + H2O <=> ADP + Orthophosphate + CTP + L-Glutamate (R00573, EC 6.3.4.2). Catalysed by CTP synthase: CTPS1, 104465925.
(4) CTP <=> CDP. ATP + CDP <=> ADP + CTP (R00570, EC 2.7.4.6). Catalysed by nucleoside-diphosphate kinase: 104458032, NME6, NME3, NME7, 104467095; adenylate/nucleoside-diphosphate kinase: 104460577.

[Deoxyribonucleotide biosynthesis, ADP/GDP/CDP/UDP => dATP/dGTP/dCTP/dUTP (module M00053, complete in this genome)]
(1) ADP => dADP. dADP + Thioredoxin disulfide + H2O <=> Thioredoxin + ADP (R02017, EC 1.17.4.1). Catalysed by ribonucleoside-diphosphate reductase subunit M1: RRM1 (104458079); ribonucleoside-diphosphate reductase subunit M2: 104461824, 104468709.
(2) dADP => dATP. ATP + dADP <=> ADP + dATP (R01137, EC 2.7.4.6). Catalysed by nucleoside-diphosphate kinase: 104458032, NME6, NME3, NME7, 104467095; adenylate/nucleoside-diphosphate kinase: 104460577.
(3) New starting compound: GDP => dGDP. dGDP + Thioredoxin disulfide + H2O <=> GDP + Thioredoxin (R02019, EC 1.17.4.1). Catalysed by ribonucleoside-diphosphate reductase subunit M1: RRM1; ribonucleoside-diphosphate reductase subunit M2: 104461824, 104468709.
(4) dGDP => dGTP. ATP + dGDP <=> ADP + dGTP (R01857, EC 2.7.4.6). Catalysed by nucleoside-diphosphate kinase: 104458032, NME6, NME3, NME7, 104467095; adenylate/nucleoside-diphosphate kinase: 104460577.
(5) New starting compound: CDP => dCDP. dCDP + Thioredoxin disulfide + H2O <=> Thioredoxin + CDP (R02024, EC 1.17.4.1). Catalysed by ribonucleoside-diphosphate reductase subunit M1: RRM1; ribonucleoside-diphosphate reductase subunit M2: 104461824, 104468709.
(6) dCDP <=> dCTP. ATP + dCDP <=> ADP + dCTP (R02326, EC 2.7.4.6). Catalysed by nucleoside-diphosphate kinase: 104458032, NME6, NME3, NME7, 104467095; adenylate/nucleoside-diphosphate kinase: 104460577.
(7) New starting compound: UDP => dUDP. dUDP + Thioredoxin disulfide + H2O <=> Thioredoxin + UDP (R02018, EC 1.17.4.1). Catalysed by ribonucleoside-diphosphate reductase subunit M1: RRM1; ribonucleoside-diphosphate reductase subunit M2: 104461824, 104468709.
(8) dUDP <=> dUTP. ATP + dUDP <=> ADP + dUTP (R02331, EC 2.7.4.6). Catalysed by nucleoside-diphosphate kinase: 104458032, NME6, NME3, NME7, 104467095; adenylate/nucleoside-diphosphate kinase: 104460577.

[Pyrimidine deoxyribonucleotide biosynthesis, UDP => dTTP (module M00938, partly present)]
(1) UDP => dUDP. Reaction R02018 (RRM1, 104461824, 104468709), as in step 7 of module M00053.
(2) dUDP <=> dUTP. Reaction R02331 (104458032, NME6, NME3, NME7, 104467095, 104460577), as in step 8 of module M00053.
(3) dUTP => dUMP. dUTP + H2O <=> dUMP + Diphosphate (R02100, EC 3.6.1.23). Catalysed by dUTP diphosphatase: DUT (104466085).
(4) dUMP => dTMP. dUMP + 5,10-Methylenetetrahydrofolate <=> Dihydrofolate + dTMP (R02101, EC 2.1.1.45). Catalysed by thymidylate synthase: TYMS (104472029).
(5) dTMP => dTDP. Reaction R02094. No gene is listed for this step.
(6) dTDP <=> dTTP. ATP + dTDP <=> ADP + dTTP (R02093, EC 2.7.4.6). Catalysed by nucleoside-diphosphate kinase: 104458032, NME6, NME3, NME7, 104467095; adenylate/nucleoside-diphosphate kinase: 104460577.

[Further reactions]
* 3-Ureidopropionate => beta-Alanine. 3-Ureidopropionate + H2O <=> beta-Alanine + CO2 + Ammonia (R00905, EC 3.5.1.6). Catalysed by beta-ureidopropionase: UPB1 (104462259).
* (R)-3-Ureidoisobutyrate => (R)-3-Amino-2-methylpropanoate. (R)-3-Ureidoisobutyrate + H2O <=> (R)-3-Amino-2-methylpropanoate + CO2 + Ammonia (R04666, EC 3.5.1.6). Catalysed by beta-ureidopropionase: UPB1.
* Orotate + 5-Phospho-alpha-D-ribose 1-diphosphate <=> Orotidine 5'-phosphate. Orotidine 5'-phosphate + Diphosphate <=> Orotate + 5-Phospho-alpha-D-ribose 1-diphosphate (R01870, EC 2.4.2.10). Catalysed by uridine monophosphate synthetase: UMPS (104460874).
* Orotidine 5'-phosphate => UMP. Orotidine 5'-phosphate <=> UMP + CO2 (R00965, EC 4.1.1.23). Catalysed by uridine monophosphate synthetase: UMPS.
* UMP => Uridine. UMP + H2O <=> Uridine + Orthophosphate (R00963, EC 3.1.3.5). Catalysed by 5'-nucleotidase: NT5C (104458120), 104461021, 104461894, NT5C2 (104463223), NT5M (104469185), NT5C1A (104470457); 5'-nucleotidase: NT5E (104470937).
* Uridine => UMP. ATP + Uridine <=> ADP + UMP (R00964, EC 2.7.1.48). Catalysed by uridine kinase: 104461073, UCKL1 (104469916), 104470116.
* Uracil <=> Pseudouridine 5'-phosphate. Uracil + D-Ribose 5-phosphate <=> Pseudouridine 5'-phosphate + H2O (R01055, EC 4.2.1.70). Catalysed by pseudouridylate synthase / pseudouridine kinase: 104463512.
* Uridine => UMP. UTP + Uridine <=> UDP + UMP (R00967). Catalysed by uridine kinase: 104461073, UCKL1, 104470116.
* Uridine => UMP. GTP + Uridine <=> GDP + UMP (R00968, EC 2.7.1.48). Catalysed by uridine kinase: 104461073, UCKL1, 104470116.
* Uridine => UMP. ITP + Uridine <=> IDP + UMP (R00970). Catalysed by uridine kinase: 104461073, UCKL1, 104470116.
* Uridine <=> Uracil. Uridine + Orthophosphate <=> Uracil + alpha-D-Ribose 1-phosphate (R01876, EC 2.4.2.3). Catalysed by uridine phosphorylase: UPP1 (104459949).
* Uridine => UMP. dGTP + Uridine <=> dGDP + UMP (R01880). Catalysed by uridine kinase: 104461073, UCKL1, 104470116.
* Uridine => UMP. dTTP + Uridine <=> dTDP + UMP (R02097). Catalysed by uridine kinase: 104461073, UCKL1, 104470116.
* Uridine => UMP. dCTP + Uridine <=> dCDP + UMP (R02327). Catalysed by uridine kinase: 104461073, UCKL1, 104470116.
* Uridine => UMP. dUTP + Uridine <=> dUDP + UMP (R02332). Catalysed by uridine kinase: 104461073, UCKL1, 104470116.
* UDP => UMP. UDP + H2O <=> UMP + Orthophosphate (R00155, EC 3.6.1.5, 3.6.1.6). Catalysed by apyrase: ENTPD8 (104461098), ENTPD3 (104461393), ENTPD1 (104463945), 104470711, 104470712; ectonucleoside triphosphate diphosphohydrolase 5/6: ENTPD5 (104457549), ENTPD6 (104468869); soluble calcium-activated nucleotidase 1: CANT1 (104466985); ectonucleoside triphosphate diphosphohydrolase 4: ENTPD4 (104459881).
* dUMP => Deoxyuridine. dUMP + H2O <=> Deoxyuridine + Orthophosphate (R02102, EC 3.1.3.5, 3.1.3.89). Catalysed by 5'-nucleotidase: NT5C, 104461021, 104461894, NT5C2, NT5M, NT5C1A; 5'-deoxynucleotidase: HDDC2 (104458736); 5'-nucleotidase: NT5E.
* Deoxyuridine => dUMP. ATP + Deoxyuridine <=> ADP + dUMP (R02099, EC 2.7.1.21). Catalysed by thymidine kinase: TK2 (104465563), TK1 (104468898).
* Deoxyuridine <=> Uracil. Deoxyuridine + Orthophosphate <=> Uracil + 2-Deoxy-D-ribose 1-phosphate (R02484, EC 2.4.2.3). Catalysed by uridine phosphorylase: UPP1.
* dTMP => Thymidine. dTMP + H2O <=> Thymidine + Orthophosphate (R01569, EC 3.1.3.5, 3.1.3.89). Catalysed by 5'-nucleotidase: NT5C, 104461021, 104461894, NT5C2, NT5M, NT5C1A; 5'-deoxynucleotidase: HDDC2; 5'-nucleotidase: NT5E.
* Thymidine => dTMP. ATP + Thymidine <=> ADP + dTMP (R01567, EC 2.7.1.21). Catalysed by thymidine kinase: TK2, TK1.
* dTDP => dTMP. dTDP + H2O <=> dTMP + Orthophosphate (R02092, EC 3.6.1.5). Catalysed by apyrase: ENTPD8, ENTPD3, ENTPD1, 104470711, 104470712.
* dTTP => dTDP. dTTP + H2O <=> dTDP + Orthophosphate (R02095, EC 3.6.1.5). Catalysed by apyrase: ENTPD8, ENTPD3, ENTPD1, 104470711, 104470712.
* dTTP => dTMP. dTTP + H2O <=> dTMP + Diphosphate (R11323, EC 3.6.1.9, 3.6.1.-). Catalysed by ectonucleotide pyrophosphatase/phosphodiesterase family member 1/3: ENPP3 (104462832), ENPP1 (104472345); putative bifunctional nucleoside triphosphate pyrophosphatase / methyltransferase: 104470243.
* UTP => UDP. UTP + H2O <=> UDP + Orthophosphate (R00159, EC 3.6.1.5). Catalysed by apyrase: ENTPD8, ENTPD3, ENTPD1, 104470711, 104470712.
* UTP => UMP. UTP + H2O <=> UMP + Diphosphate (R00662, EC 3.6.1.9, 3.6.1.-). Catalysed by ectonucleotide pyrophosphatase/phosphodiesterase family member 1/3: ENPP3, ENPP1; putative bifunctional nucleoside triphosphate pyrophosphatase / methyltransferase: 104470243.
* CTP => CMP. CTP + H2O <=> CMP + Diphosphate (R00515, EC 3.6.1.9, 3.6.1.-). Catalysed by ectonucleotide pyrophosphatase/phosphodiesterase family member 1/3: ENPP3, ENPP1; putative bifunctional nucleoside triphosphate pyrophosphatase / methyltransferase: 104470243.
* Cytidine => CMP. ATP + Cytidine <=> ADP + CMP (R00513, EC 2.7.1.48). Catalysed by uridine kinase: 104461073, UCKL1, 104470116.
* CMP => Cytidine. CMP + H2O <=> Cytidine + Orthophosphate (R00511, EC 3.1.3.5, 3.1.3.91). Catalysed by 5'-nucleotidase: NT5C, 104461021, 104461894, NT5C2, NT5M, NT5C1A; 5'-nucleotidase: NT5E; 7-methylguanosine nucleotidase: NT5C3A (104460988), 104471919.
* Cytidine => CMP. UTP + Cytidine <=> UDP + CMP (R00516). Catalysed by uridine kinase: 104461073, UCKL1, 104470116.
* CMP <=> CDP. ATP + CMP <=> ADP + CDP (R00512, EC 2.7.4.14). Catalysed by UMP-CMP kinase: CMPK1; UMP-CMP kinase 2, mitochondrial: CMPK2.
* CDP => CMP. CDP + H2O <=> CMP + Orthophosphate (R00514, EC 3.6.1.5). Catalysed by apyrase: ENTPD8, ENTPD3, ENTPD1, 104470711, 104470712.
* dCMP => dUMP. dCMP + H2O <=> dUMP + Ammonia (R01663, EC 3.5.4.12). Catalysed by dCMP deaminase: DCTD (104467145).
* dCMP => Deoxycytidine. dCMP + H2O <=> Deoxycytidine + Orthophosphate (R01664, EC 3.1.3.5, 3.1.3.89). Catalysed by 5'-nucleotidase: NT5C, 104461021, 104461894, NT5C2, NT5M, NT5C1A; 5'-deoxynucleotidase: HDDC2; 5'-nucleotidase: NT5E.
* Deoxycytidine => dCMP. ATP + Deoxycytidine <=> ADP + dCMP (R01666, EC 2.7.1.74). Catalysed by deoxycitidine/deoxyadenosine/deoxyguanosine kinase: DCK (104459189), 104459414.
* dCMP <=> dCDP. ATP + dCMP <=> ADP + dCDP (R01665, EC 2.7.4.14). Catalysed by UMP-CMP kinase: CMPK1; UMP-CMP kinase 2, mitochondrial: CMPK2.
* 2'-Deoxy-5-hydroxymethylcytidine-5'-diphosphate => 2'-Deoxy-5-hydroxymethylcytidine-5'-triphosphate. 2'-Deoxy-5-hydroxymethylcytidine-5'-diphosphate + ATP <=> 2'-Deoxy-5-hydroxymethylcytidine-5'-triphosphate + ADP (R00139, EC 2.7.4.6). Catalysed by nucleoside-diphosphate kinase: 104458032, NME6, NME3, NME7, 104467095.
* Deoxycytidine => Deoxyuridine. Deoxycytidine + H2O <=> Deoxyuridine + Ammonia (R02485, EC 3.5.4.5). Catalysed by cytidine deaminase: CDA (104468669); cytidine deaminase: CDADC1 (104465744).
* Cytidine => CMP. GTP + Cytidine <=> GDP + CMP (R00517, EC 2.7.1.48). Catalysed by uridine kinase: 104461073, UCKL1, 104470116.
* Cytidine => CMP. dATP + Cytidine <=> dADP + CMP (R01548). Catalysed by uridine kinase: 104461073, UCKL1, 104470116.
* Cytidine => Uridine. Cytidine + H2O <=> Uridine + Ammonia (R01878, EC 3.5.4.5). Catalysed by cytidine deaminase: CDA; cytidine deaminase: CDADC1.
* Cytidine => CMP. dGTP + Cytidine <=> dGDP + CMP (R02091). Catalysed by uridine kinase: 104461073, UCKL1, 104470116.
* Cytidine => CMP. dCTP + Cytidine <=> dCDP + CMP (R02371). Catalysed by uridine kinase: 104461073, UCKL1, 104470116.
* Cytidine => CMP. dUTP + Cytidine <=> dUDP + CMP (R02372). Catalysed by uridine kinase: 104461073, UCKL1, 104470116.
* CTP => CDP. CTP + H2O <=> CDP + Orthophosphate (R00569, EC 3.6.1.5). Catalysed by apyrase: ENTPD8, ENTPD3, ENTPD1, 104470711, 104470712.
* P1,P4-Bis(5'-uridyl) tetraphosphate => UTP. P1,P4-Bis(5'-uridyl) tetraphosphate + H2O <=> UTP + UMP (R00969, EC 3.6.1.17). Catalysed by bis(5'-nucleosidyl)-tetraphosphatase: NUDT2 (104457804).
* Pseudouridine => Pseudouridine 5'-phosphate. ATP + Pseudouridine <=> ADP + Pseudouridine 5'-phosphate (R03315, EC 2.7.1.83). Catalysed by pseudouridylate synthase / pseudouridine kinase: 104463512.

[Modules complete in this genome]
* Pyrimidine ribonucleotide biosynthesis, UMP => UDP/UTP,CDP/CTP (M00052)
* Deoxyribonucleotide biosynthesis, ADP/GDP/CDP/UDP => dATP/dGTP/dCTP/dUTP (M00053)
